Triacylglycerol biosynthesis in Mizugakiibacter sediminis

Class: Glycerolipid metabolism. Proteins placed by automatic annotation (unreviewed entries).

Member: diacylglycerol O-acyltransferase (EC 2.3.1.20). Genes: MBSD_n2616 (A0A0K8QQZ5)
  an acyl-CoA + a 1,2-diacyl-sn-glycerol = a triacyl-sn-glycerol + CoA [RHEA:10868]
